Pathway: Tyrosine metabolism - Zobellella denitrificans
KEGG pathway zdf00350
Organism: Zobellella denitrificans (Prokaryotes > Bacteria > other Gammaproteobacteria > Zobellella)
The steps and any description are KEGG's general ones. This genome's genes are matched to them by orthology.
Class: Metabolism > Amino acid metabolism

Tyrosine degradation, tyrosine => homogentisate (module M00044, complete in this genome):
Step 1: L-Tyrosine <=> 3-(4-Hydroxyphenyl)pyruvate. L-Tyrosine + 2-Oxoglutarate <=> 3-(4-Hydroxyphenyl)pyruvate + L-Glutamate (R00734, EC 2.6.1.57, 2.6.1.9). Catalysed by histidinol-phosphate aminotransferase: AN401_09525, AN401_11915; aromatic-amino-acid transaminase: AN401_09565.
Step 2: 3-(4-Hydroxyphenyl)pyruvate => Homogentisate. 3-(4-Hydroxyphenyl)pyruvate + Oxygen <=> Homogentisate + CO2 (R02521, EC 1.13.11.27). Catalysed by 4-hydroxyphenylpyruvate dioxygenase: AN401_15210.
Step 3: Homogentisate => 4-Maleylacetoacetate. Homogentisate + Oxygen <=> 4-Maleylacetoacetate (R02519, EC 1.13.11.5). Catalysed by homogentisate 1,2-dioxygenase: AN401_15405.
Step 4: 4-Maleylacetoacetate <=> 4-Fumarylacetoacetate (R03181, EC 5.2.1.2). Catalysed by maleylacetoacetate isomerase: AN401_12520, AN401_15415.
Step 5: 4-Fumarylacetoacetate => Acetoacetate + Fumarate. Acetoacetate + Fumarate <=> 4-Fumarylacetoacetate + H2O (R01364, EC 3.7.1.2). Catalysed by fumarylacetoacetate (FAA) hydrolase: AN401_15410.

Further reactions:
  5-Carboxymethyl-2-hydroxymuconate <=> 5-Carboxy-2-oxohept-3-enedioate (R04379, EC 5.3.3.10). Catalysed by 5-carboxymethyl-2-hydroxymuconate isomerase: AN401_13005.
  3,4-Dihydroxyphenylacetaldehyde => 3,4-Dihydroxyphenylacetate. 3,4-Dihydroxyphenylacetaldehyde + NAD+ + H2O <=> 3,4-Dihydroxyphenylacetate + NADH + H+ (R03300, EC 1.2.1.39). Catalysed by phenylacetaldehyde dehydrogenase: AN401_04110.
  4-Hydroxyphenylacetaldehyde <=> 4-Hydroxyphenylacetate. 4-Hydroxyphenylacetaldehyde + NAD+ + H2O <=> 4-Hydroxyphenylacetate + NADH + H+ (R02695, EC 1.2.1.39). Catalysed by phenylacetaldehyde dehydrogenase: AN401_04110.
  2,5-Dihydroxybenzoate => Maleylpyruvate. 2,5-Dihydroxybenzoate + Oxygen <=> Maleylpyruvate (R02656, EC 1.13.11.4). Catalysed by gentisate 1,2-dioxygenase: AN401_12510.
  3-Fumarylpyruvate => Pyruvate + Fumarate. 3-Fumarylpyruvate + H2O <=> Fumarate + Pyruvate (R01085, EC 3.7.1.20). Catalysed by fumarylpyruvate hydrolase: AN401_12505, AN401_12525.
  Succinate semialdehyde => Succinate. Succinate semialdehyde + NAD+ + H2O <=> Succinate + NADH + H+ (R00713, EC 1.2.1.16). Catalysed by succinate-semialdehyde dehydrogenase / glutarate-semialdehyde dehydrogenase: gabD (AN401_03955), gabD (AN401_14945).
  Succinate semialdehyde => Succinate. Succinate semialdehyde + NADP+ + H2O <=> Succinate + NADPH + H+ (R00714, EC 1.2.1.16, 1.2.1.79). Catalysed by succinate-semialdehyde dehydrogenase / glutarate-semialdehyde dehydrogenase: gabD.
  3,4-Dihydroxyphenylethyleneglycol <=> 3,4-Dihydroxymandelaldehyde. 3,4-Dihydroxyphenylethyleneglycol + NAD+ <=> 3,4-Dihydroxymandelaldehyde + NADH + H+ (R04880, EC 1.1.1.1). Catalysed by S-(hydroxymethyl)glutathione dehydrogenase / alcohol dehydrogenase: AN401_15290; acetaldehyde dehydrogenase / alcohol dehydrogenase: AN401_05335; alcohol dehydrogenase: AN401_05445.

Modules complete in this genome:
  Tyrosine degradation, tyrosine => homogentisate (M00044)
